Protein glycosylation in Ancylostoma caninum

Class: Protein modification. Proteins placed by automatic annotation (unreviewed entries).

Member: alpha-1,3-mannosyl-glycoprotein 2-beta-N-acetylglucosaminyltransferase (EC 2.4.1.101). Genes: ANCCAN_05342 (A0A368GZS4)
  N(4)-(alpha-D-Man-(1->3)-[alpha-D-Man-(1->3)-[alpha-D-Man-(1->6)]-alpha-D-Man-(1->6)]-beta-D-Man-(1->4)-beta-D-GlcNAc-(1->4)-beta-D-GlcNAc)-L-asparaginyl-[protein] (N-glucan mannose isomer 5A1,2) + UDP-N-acetyl-alpha-D-glucosamine = N(4)-{beta-D-GlcNAc-(1->2)-alpha-D-Man-(1->3)-[alpha-D-Man-(1->3)-[alpha-D-Man-(1->6)]-alpha-D-Man-(1->6)]-beta-D-Man-(1->4)-beta-D-GlcNAc-(1->4)-beta-D-GlcNAc}-L-asparaginyl-[protein] + UDP + H(+) [RHEA:11456]
Member: alpha-1,6-mannosyl-glycoprotein 2-beta-N-acetylglucosaminyltransferase (EC 2.4.1.143). Genes: ANCCAN_03958 (A0A368GZZ3)
  an N(4)-{beta-D-GlcNAc-(1->2)-alpha-D-Man-(1->3)-[alpha-D-Man-(1->6)]-beta-D-Man-(1->4)-beta-D-GlcNAc-(1->4)-beta-D-GlcNAc}-L-asparaginyl-[protein] + UDP-N-acetyl-alpha-D-glucosamine = N(4)-{beta-D-GlcNAc-(1->2)-alpha-D-Man-(1->3)-[beta-D-GlcNAc-(1->2)-alpha-D-Man-(1->6)]-beta-D-Man-(1->4)-beta-D-GlcNAc-(1->4)-beta-D-GlcNAc}-L-asparaginyl-[protein] + UDP + H(+) [RHEA:12941]
Member: UDP-N-acetylglucosamine--dolichyl-phosphate N-acetylglucosaminephosphotransferase (EC 2.7.8.15). Genes: ANCCAN_25108 (A0A368FEA1), ANCCAN_04202 (A0A368GZH1)
  a di-trans,poly-cis-dolichyl phosphate + UDP-N-acetyl-alpha-D-glucosamine = an N-acetyl-alpha-D-glucosaminyl-diphospho-di-trans,poly-cis-dolichol + UMP [RHEA:13289]
Member: alpha-1,6-mannosyl-glycoprotein 6-beta-N-acetylglucosaminyltransferase (EC 2.4.1.155). Genes: ANCCAN_15605 (A0A368G448), ANCCAN_15604 (A0A368G727), ANCCAN_10295 (A0A368GH73), ANCCAN_10296 (A0A368GHA3)
  N(4)-{beta-D-GlcNAc-(1->2)-[beta-D-GlcNAc-(1->4)]-alpha-D-Man-(1->3)-[beta-D-GlcNAc-(1->2)-alpha-D-Man-(1->6)]-beta-D-Man-(1->4)-beta-D-GlcNAc-(1->4)-beta-D-GlcNAc}-L-asparaginyl-[protein] + UDP-N-acetyl-alpha-D-glucosamine = N(4)-{beta-D-GlcNAc-(1->2)-[beta-D-GlcNAc-(1->4)]-alpha-D-Man-(1->3)-[beta-D-GlcNAc-(1->2)-[beta-D-GlcNAc-(1->6)]-alpha-D-Man-(1->6)]-beta-D-Man-(1->4)-beta-D-GlcNAc-(1->4)-beta-D-GlcNAc}-L-asparaginyl-[protein] + UDP + H(+) [RHEA:16921]
Member: dolichyl-phosphate-mannose--protein mannosyltransferase (EC 2.4.1.109). Genes: ANCCAN_22491 (A0A368FNF9)
  a di-trans,poly-cis-dolichyl beta-D-mannosyl phosphate + L-seryl-[protein] = 3-O-(alpha-D-mannosyl)-L-seryl-[protein] + a di-trans,poly-cis-dolichyl phosphate + H(+) [RHEA:17377]
  a di-trans,poly-cis-dolichyl beta-D-mannosyl phosphate + L-threonyl-[protein] = 3-O-(alpha-D-mannosyl)-L-threonyl-[protein] + a di-trans,poly-cis-dolichyl phosphate + H(+) [RHEA:53396]
Member: dolichyl-phosphate beta-D-mannosyltransferase (EC 2.4.1.83). Genes: ANCCAN_01477 (A0A368H798)
  a di-trans,poly-cis-dolichyl phosphate + GDP-alpha-D-mannose = a di-trans,poly-cis-dolichyl beta-D-mannosyl phosphate + GDP [RHEA:21184]
Member: dolichyl-diphosphooligosaccharide--protein glycotransferase (EC 2.4.99.18). Genes: ANCCAN_11286 (A0A368GGE3)
  a di-trans,poly-cis-dolichyl diphosphooligosaccharide + L-asparaginyl-[protein] = N(4)-(oligosaccharide-(1->4)-N-acetyl-beta-D-glucosaminyl-(1->4)-N-acetyl-beta-D-glucosaminyl)-L-asparaginyl-[protein] + a di-trans,poly-cis-dolichyl diphosphate + H(+) [RHEA:22980]
Member: galactosylgalactosylxylosylprotein 3-beta-glucuronosyltransferase (EC 2.4.1.135). Genes: ANCCAN_25673 (A0A368F941), ANCCAN_19511 (A0A368FR63), ANCCAN_12645 (A0A368GAJ7), ANCCAN_12032 (A0A368GG57), ANCCAN_04504 (A0A368H1D3)
  3-O-(beta-D-galactosyl-(1->3)-beta-D-galactosyl-(1->4)-beta-D-xylosyl)-L-seryl-[protein] + UDP-alpha-D-glucuronate = 3-O-(beta-D-GlcA-(1->3)-beta-D-Gal-(1->3)-beta-D-Gal-(1->4)-beta-D-Xyl)-L-seryl-[protein] + UDP + H(+) [RHEA:24168]
Member: GDP-Man:Man1GlcNAc2-PP-dolichol alpha-1,3-mannosyltransferase (EC 2.4.1.132); GDP-Man:Man2GlcNAc2-PP-dolichol alpha-1,6-mannosyltransferase (EC 2.4.1.257). Genes: ANCCAN_22158 (A0A368FIJ2), ANCCAN_15407 (A0A368G2U1)
  a beta-D-Man-(1->4)-beta-D-GlcNAc-(1->4)-alpha-D-GlcNAc-diphospho-di-trans,poly-cis-dolichol + GDP-alpha-D-mannose = an alpha-D-Man-(1->3)-beta-D-Man-(1->4)-beta-D-GlcNAc-(1->4)-alpha-D-GlcNAc-diphospho-di-trans,poly-cis-dolichol + GDP + H(+) [RHEA:29515]
  an alpha-D-Man-(1->3)-beta-D-Man-(1->4)-beta-D-GlcNAc-(1->4)-alpha-D-GlcNAc-diphospho-di-trans,poly-cis-dolichol + GDP-alpha-D-mannose = an alpha-D-Man-(1->3)-[alpha-D-Man-(1->6)]-beta-D-Man-(1->4)-beta-D-GlcNAc-(1->4)-alpha-D-GlcNAc-diphospho-di-trans,poly-cis-dolichol + GDP + H(+) [RHEA:29519]
Member: GDP-Man:Man2GlcNAc2-PP-dolichol alpha-1,6-mannosyltransferase (EC 2.4.1.257); GDP-Man:Man1GlcNAc2-PP-dolichol alpha-1,3-mannosyltransferase (EC 2.4.1.132). Genes: ANCCAN_26191 (A0A368F7N3)
  an alpha-D-Man-(1->3)-beta-D-Man-(1->4)-beta-D-GlcNAc-(1->4)-alpha-D-GlcNAc-diphospho-di-trans,poly-cis-dolichol + GDP-alpha-D-mannose = an alpha-D-Man-(1->3)-[alpha-D-Man-(1->6)]-beta-D-Man-(1->4)-beta-D-GlcNAc-(1->4)-alpha-D-GlcNAc-diphospho-di-trans,poly-cis-dolichol + GDP + H(+) [RHEA:29519]
  a beta-D-Man-(1->4)-beta-D-GlcNAc-(1->4)-alpha-D-GlcNAc-diphospho-di-trans,poly-cis-dolichol + GDP-alpha-D-mannose = an alpha-D-Man-(1->3)-beta-D-Man-(1->4)-beta-D-GlcNAc-(1->4)-alpha-D-GlcNAc-diphospho-di-trans,poly-cis-dolichol + GDP + H(+) [RHEA:29515]
Member: dolichyl-P-Man:Man7GlcNAc2-PP-dolichol alpha-1,6-mannosyltransferase (EC 2.4.1.260). Genes: ANCCAN_23725 (A0A368FI57), ANCCAN_20515 (A0A368FN42)
  an alpha-D-Man-(1->2)-alpha-D-Man-(1->2)-alpha-D-Man-(1->3)-[alpha-D-Man-(1->2)-alpha-D-Man-(1->3)-alpha-D-Man-(1->6)]-beta-D-Man-(1->4)-beta-D-GlcNAc-(1->4)-alpha-D-GlcNAc-diphospho-di-trans,poly-cis-dolichol + a di-trans,poly-cis-dolichyl beta-D-mannosyl phosphate = an alpha-D-Man-(1->2)-alpha-D-Man-(1->2)-alpha-D-Man-(1->3)-[alpha-D-Man-(1->2)-alpha-D-Man-(1->3)-[alpha-D-Man-(1->6)]-alpha-D-Man-(1->6)]-beta-D-Man-(1->4)-beta-D-GlcNAc-(1->4)-alpha-D-GlcNAc-diphospho-di-trans,poly-cis-dolichol + a di-trans,poly-cis-dolichyl phosphate + H(+) [RHEA:29535]
Member: polypeptide N-acetylgalactosaminyltransferase (EC 2.4.1.41). Genes: ANCCAN_30691 (A0A368EVI2)
  L-threonyl-[protein] + UDP-N-acetyl-alpha-D-galactosamine = a 3-O-[N-acetyl-alpha-D-galactosaminyl]-L-threonyl-[protein] + UDP + H(+) [RHEA:52424]
  L-seryl-[protein] + UDP-N-acetyl-alpha-D-galactosamine = a 3-O-[N-acetyl-alpha-D-galactosaminyl]-L-seryl-[protein] + UDP + H(+) [RHEA:23956]
Member: ditrans,polycis-polyprenyl diphosphate synthase [(2E,6E)-farnesyl diphosphate specific] (EC 2.5.1.87). Genes: ANCCAN_00508 (A0A368HA06)
  n isopentenyl diphosphate + (2E,6E)-farnesyl diphosphate = a di-trans,poly-cis-polyprenyl diphosphate + n diphosphate [RHEA:53008]
Member: dolichyl-phosphate-mannose--protein mannosyltransferase (EC 2.4.1.109). Genes: ANCCAN_20186 (A0A368FPB9), ANCCAN_15217 (A0A368G3D4)
  a di-trans,poly-cis-dolichyl beta-D-mannosyl phosphate + L-threonyl-[protein] = 3-O-(alpha-D-mannosyl)-L-threonyl-[protein] + a di-trans,poly-cis-dolichyl phosphate + H(+) [RHEA:53396]
  a di-trans,poly-cis-dolichyl beta-D-mannosyl phosphate + L-seryl-[protein] = 3-O-(alpha-D-mannosyl)-L-seryl-[protein] + a di-trans,poly-cis-dolichyl phosphate + H(+) [RHEA:17377]
Member: peptide-O-fucosyltransferase (EC 2.4.1.221). Genes: ANCCAN_05036 (A0A368H126)
  L-threonyl-[protein] + GDP-beta-L-fucose = 3-O-(alpha-L-fucosyl)-L-threonyl-[protein] + GDP + H(+) [RHEA:70491]
  L-seryl-[protein] + GDP-beta-L-fucose = 3-O-(alpha-L-fucosyl)-L-seryl-[protein] + GDP + H(+) [RHEA:63644]
Member: polyprenal reductase (EC 1.3.1.94). Genes: ANCCAN_18201 (A0A368FUN3), ANCCAN_18202 (A0A368FUZ5)
  a di-trans,poly-cis-dolichal + NADP(+) = a di-trans,poly-cis-polyprenal + NADPH + H(+) [RHEA:80727]
Other members. Genes: ANCCAN_30579 (A0A368EVS0), ANCCAN_29779 (A0A368EXN7), ANCCAN_30215 (A0A368EZG9), ANCCAN_28987 (A0A368EZN9), ANCCAN_28800 (A0A368F5L5), ANCCAN_23723 (A0A368FED9), ANCCAN_23434 (A0A368FF73), ANCCAN_24275 (A0A368FG44), ANCCAN_23011 (A0A368FGF9), ANCCAN_22889 (A0A368FGS2), ANCCAN_22107 (A0A368FIX9), ANCCAN_21681 (A0A368FK02), ANCCAN_22298 (A0A368FK35), ANCCAN_22691 (A0A368FL19), ANCCAN_20089 (A0A368FRE9), ANCCAN_20665 (A0A368FRQ3), ANCCAN_20088 (A0A368FUY1), ANCCAN_17740 (A0A368FW29), ANCCAN_17316 (A0A368FXG3), ANCCAN_18472 (A0A368FZC4), ANCCAN_16423 (A0A368FZN1), ANCCAN_18165 (A0A368G064), ANCCAN_15253 (A0A368G564), ANCCAN_14935 (A0A368G633), ANCCAN_14937 (A0A368G812), ANCCAN_14456 (A0A368G8I7), ANCCAN_08974 (A0A368GKY2), ANCCAN_08684 (A0A368GNR9), ANCCAN_07584 (A0A368GPW7), ANCCAN_08093 (A0A368GQQ6), ANCCAN_08412 (A0A368GRK5), ANCCAN_06877 (A0A368GRQ3), ANCCAN_08157 (A0A368GS34), ANCCAN_06880 (A0A368GUR5), ANCCAN_05087 (A0A368GWU6), ANCCAN_04036 (A0A368GZJ6), ANCCAN_03650 (A0A368H0T3), ANCCAN_03177 (A0A368H1T9), ANCCAN_02906 (A0A368H2Q2), ANCCAN_02363 (A0A368H474), ANCCAN_00435 (A0A368H9T6), ANCCAN_00437 (A0A368H9W3), ANCCAN_01718 (A0A368HAL4), ANCCAN_01165 (A0A368HAQ6)
